Pyridoxal 5'-phosphate salvage in Aequorivita antarctica

Class: Cofactor metabolism. Proteins placed by automatic annotation (unreviewed entries).

Sub-pathway: pyridoxal 5'-phosphate from pyridoxine 5'-phosphate
Step 1 of 1: pyridoxal 5'-phosphate synthase (EC 1.4.3.5). Genes: pdxH (ESU54_03115, A0A5C6Z2B8)
  pyridoxine 5'-phosphate + O2 = pyridoxal 5'-phosphate + H2O2 [RHEA:15149]
  pyridoxamine 5'-phosphate + O2 + H2O = pyridoxal 5'-phosphate + H2O2 + NH4(+) [RHEA:15817]
